Organism: Homo sapiens

Predicted complexes listed under this subunit:
- [this subunit], CBLL1 [hu.MAP3]
- [this subunit], CBLL1, CBLL2 [hu.MAP3]
- WTAP, [this subunit], CBLL1, METTL3 [hu.MAP]
- WTAP, [this subunit], CBLL1, CBLL2 [hu.MAP3]
- WTAP, [this subunit], CBLL1, METTL3, RBM15B, METTL14 [hu.MAP3]
- ZNF235, WTAP, ZC3H13, [this subunit], CBLL1, CBLL2, SERTAD4 [hu.MAP2]
- WTAP, ZC3H13, [this subunit], CBLL1, METTL3, CBLL2, METTL14 [hu.MAP3]
- WTAP, ZC3H13, [this subunit], CBLL1, METTL3, CBLL2, RBM15B, METTL14 [hu.MAP2]
- WTAP, ZC3H13, [this subunit], CBLL1, METTL3, CBLL2, RBM15B, RBM15, METTL14 [hu.MAP2]
- WTAP, ZC3H13, [this subunit], CBLL1, METTL3, NME8, CBLL2, RBM15B, WAC, METTL14 [hu.MAP3]
- HT_DM_Cluster159: WTAP, ZC3H13, [this subunit], CBLL1, CBLL2 [Compleat, hu.MAP, hu.MAP2, hu.MAP3; PMID 22036573]

Subunit: VIRMA